One subsystem of AGORA2 Shigella sonnei FDAARGOS 71, a genome-scale metabolic model of Shigella sonnei FDAARGOS 71, version 2.01: 189 reactions and 27 genes (part 1 of 2).

- 14-methyl-hexa-decanoyl-ACP + Coenzyme A ⇌ acyl carrier protein + fa12coa,Anteiso-C17:0 CoA Anteisoheptadecanoyl-CoA in the cytosol. 14-methyl-hexa-decanoyl-ACP[acyl-carrier-protein] transferase (EC 2.3.1.180), encoded by Shigella_sonnei_FDAARGOS_71__.RAST.CDS.3738. MetaNetX MNXR53361.
- 2-methylbutanoyl-CoA(4-) + acyl carrier protein ⇌ 2-methylbutanoyl-ACP,2-methylbutyryl-ACP + Coenzyme A in the cytosol. 2-methylbutanoyl-CoA[acyl-carrier-protein] transferase (EC 2.3.1.180), encoded by Shigella_sonnei_FDAARGOS_71__.RAST.CDS.3738. MetaNetX MNXR53357.
- 12-methyl-tetra-decanoyl-ACP + Coenzyme A ⇌ acyl carrier protein + fa4coa,Anteiso-C15:0 CoA Anteisopentadecanoyl-CoA in the cytosol. 12-methyl-tetra-decanoyl-ACP[acyl-carrier-protein] transferase (EC 2.3.1.180), encoded by Shigella_sonnei_FDAARGOS_71__.RAST.CDS.3738. MetaNetX MNXR53360.
- acyl carrier protein + isobutyryl-CoA(4-) ⇌ 2-methylpropionyl-ACP,isobutyryl-ACP + Coenzyme A in the cytosol. 2-methylpropionyl-CoA[acyl-carrier-protein] transferase (EC 2.3.1.180), encoded by Shigella_sonnei_FDAARGOS_71__.RAST.CDS.3738. MetaNetX MNXR53359.
- 14-methyl-pentadecanoyl-ACP + Coenzyme A ⇌ acyl carrier protein + fa6coa,Iso-C16:0 CoA Isohexadecanoyl-CoA in the cytosol. 14-methyl-pentadecanoyl-ACP[acyl-carrier-protein] transferase (EC 2.3.1.180), encoded by Shigella_sonnei_FDAARGOS_71__.RAST.CDS.3738. MetaNetX MNXR53365.
- 15-methyl-hexa-decanoyl-ACP + Coenzyme A ⇌ acyl carrier protein + fa11coa, Iso-C17:0 CoA Isoheptadecanoyl-CoA in the cytosol. 15-methyl-hexa-decanoyl-ACP[acyl-carrier-protein] transferase (EC 2.3.1.180), encoded by Shigella_sonnei_FDAARGOS_71__.RAST.CDS.3738. MetaNetX MNXR53363.
- 13-methyl-tetra-decanoyl-ACP + Coenzyme A ⇌ acyl carrier protein + fa3coa,Iso-C15:0 CoA Isopentadecanoyl-CoA in the cytosol. 13-methyl-tetra-decanoyl-ACP[acyl-carrier-protein] transferase (EC 2.3.1.180), encoded by Shigella_sonnei_FDAARGOS_71__.RAST.CDS.3738. MetaNetX MNXR53362.
- 12-methyl-tridecanoyl-ACP + Coenzyme A ⇌ acyl carrier protein + fa1coa,Iso-C14:0 CoA Isotetradecanoyl-CoA in the cytosol. 12-methyl-tridecanoyl-ACP[acyl-carrier-protein] transferase (EC 2.3.1.180), encoded by Shigella_sonnei_FDAARGOS_71__.RAST.CDS.3738. MetaNetX MNXR53364.
- acyl carrier protein + Isovaleryl-CoA ⇌ 3-methylbutanoyl-ACP,isovaleryl-ACP + Coenzyme A in the cytosol. 3-methylbutanoyl-CoA[acyl-carrier-protein] transferase (EC 2.3.1.180), encoded by Shigella_sonnei_FDAARGOS_71__.RAST.CDS.3738. MetaNetX MNXR53358.
- Coenzyme A + Palmitoyl-ACP (n-C16:0ACP) ⇌ acyl carrier protein + Palmitoyl-CoA (n-C16:0CoA) in the cytosol. hexadecanoyl-ACP[acyl-carrier-protein] transferase (EC 2.3.1.180), encoded by Shigella_sonnei_FDAARGOS_71__.RAST.CDS.3738. MetaNetX MNXR78083.
- Coenzyme A + Octadecanoyl-ACP (n-C18:0ACP) ⇌ acyl carrier protein + Stearoyl-CoA (n-C18:0CoA) in the cytosol. stearyl-ACP[acyl-carrier-protein] transferase (EC 2.3.1.180), encoded by Shigella_sonnei_FDAARGOS_71__.RAST.CDS.3738. MetaNetX MNXR53368.
- Coenzyme A + Myristoyl-ACP (n-C14:0ACP) ⇌ acyl carrier protein + Tetradecanoyl-CoA (n-C14:0CoA) in the cytosol. tetradecanoyl-ACP[acyl-carrier-protein] transferase (EC 2.3.1.180), encoded by Shigella_sonnei_FDAARGOS_71__.RAST.CDS.3738. MetaNetX MNXR53366.
- 1-tetradecanoyl-sn-glycerol 3-phosphate + Tetradecanoyl-CoA (n-C14:0CoA) → Coenzyme A + 1,2-ditetradecanoyl-sn-glycerol 3-phosphate in the cytosol. myristoyl-1-acylglycerol-3-phosphate O-acyltransferase (EC 2.3.1.51), encoded by Shigella_sonnei_FDAARGOS_71__.RAST.CDS.1029. MetaNetX MNXR94333.
- CTP + proton + 1,2-ditetradecanoyl-sn-glycerol 3-phosphate → CDP-1,2-ditetradecanoylglycerol + Diphosphate in the cytosol. CDP-diacylglycerol synthetase (n-C14:0) (EC 2.7.7.41), encoded by Shigella_sonnei_FDAARGOS_71__.RAST.CDS.2752 or Shigella_sonnei_FDAARGOS_71__.RAST.CDS.4496. MetaNetX MNXR82152.
- CDP-1,2-ditetradecanoylglycerol + Water → CMP + 2 proton + 1,2-ditetradecanoyl-sn-glycerol 3-phosphate in the cytosol. CDP-Diacylglycerol pyrophostatase (n-C14:0) (EC 3.6.1.26), encoded by Shigella_sonnei_FDAARGOS_71__.RAST.CDS.2055. MetaNetX MNXR81884.
- CDP-1,2-ditetradecanoylglycerol + Glycerol 3-phosphate → CMP + proton + Phosphatidylglycerophosphate (ditetradecanoyl, n-C14:0) in the cytosol. Phosphatidylglycerol synthase (n-C14:0) (EC 2.7.8.5), encoded by Shigella_sonnei_FDAARGOS_71__.RAST.CDS.3844. MetaNetX MNXR69693.
- Water + Phosphatidylglycerophosphate (ditetradecanoyl, n-C14:0) → Phosphatidylglycerol (ditetradecanoyl, n-C14:0) + hydrogenphosphate in the cytosol. phosphatidylglycerol phosphate phosphatase (n-C14:0) (EC 3.1.3.27), encoded by Shigella_sonnei_FDAARGOS_71__.RAST.CDS.2965 or Shigella_sonnei_FDAARGOS_71__.RAST.CDS.4632. MetaNetX MNXR94243.
- 2 Phosphatidylglycerol (ditetradecanoyl, n-C14:0) ⇌ cardiolipin (tetratetradecanoyl, n-C14:0) + Glycerol in the cytosol. myristoyl-cardiolipin synthase (EC 2.7.8.-), encoded by Shigella_sonnei_FDAARGOS_71__.RAST.CDS.4721 or Shigella_sonnei_FDAARGOS_71__.RAST.CDS.3361. MetaNetX MNXR94338.
- 2 Phosphatidylglycerol (dihexadecanoyl, n-C16:0) ⇌ cardiolipin (tetrahexadecanoyl, n-C16:0) + Glycerol in the cytosol. palmitoyl-cardiolipin synthase (EC 2.7.8.-), encoded by Shigella_sonnei_FDAARGOS_71__.RAST.CDS.4721 or Shigella_sonnei_FDAARGOS_71__.RAST.CDS.3361. MetaNetX MNXR80553.
- 2 Phosphatidylglycerol (dioctadecanoyl, n-C18:0) ⇌ cardiolipin (tetraoctadecanoyl, n-C18:0) + Glycerol in the cytosol. stearoyl-cardiolipin synthase (EC 2.7.8.-), encoded by Shigella_sonnei_FDAARGOS_71__.RAST.CDS.4721 or Shigella_sonnei_FDAARGOS_71__.RAST.CDS.3361. MetaNetX MNXR80555.
- 2 Phosphatidylglycerol (12-methyl-tetradecanoyl, anteiso-C15) ⇌ cardiolipin (12-methyl-tetradecanoyl, anteiso-C15) + Glycerol in the cytosol. anteisopentadecanoyl-cardiolipin synthase (EC 2.7.8.-), encoded by Shigella_sonnei_FDAARGOS_71__.RAST.CDS.4721 or Shigella_sonnei_FDAARGOS_71__.RAST.CDS.3361. MetaNetX MNXR80560.
- 2 Phosphatidylglycerol (14-methyl-hexadecanoyl, anteiso-C17) ⇌ cardiolipin (14-methyl-hexadecanoyl, anteiso-C17) + Glycerol in the cytosol. anteisoheptadecanoyl-cardiolipin synthase (EC 2.7.8.-), encoded by Shigella_sonnei_FDAARGOS_71__.RAST.CDS.4721 or Shigella_sonnei_FDAARGOS_71__.RAST.CDS.3361. MetaNetX MNXR80557.
- 2 Phosphatidylglycerol (12-methyltridecanoyl, iso-C14) ⇌ cardiolipin (12-methyl-tridecanoyl, iso-C14) + Glycerol in the cytosol. isotetradecanoyl-cardiolipin synthase (EC 2.7.8.-), encoded by Shigella_sonnei_FDAARGOS_71__.RAST.CDS.4721 or Shigella_sonnei_FDAARGOS_71__.RAST.CDS.3361. MetaNetX MNXR80558.
- 2 Phosphatidylglycerol (13-methyltetradecanoyl, iso-C15) ⇌ cardiolipin (13-methyl-tetradecanoyl, iso-C15) + Glycerol in the cytosol. isopentadecanoyl-cardiolipin synthase (EC 2.7.8.-), encoded by Shigella_sonnei_FDAARGOS_71__.RAST.CDS.3361 or Shigella_sonnei_FDAARGOS_71__.RAST.CDS.4721. MetaNetX MNXR80559.
- 2 Phosphatidylglycerol (14-methylpentadecanoyl, iso-C16) ⇌ cardiolipin (14-methyl-pentadecanoyl, iso-C16) + Glycerol in the cytosol. isohexadecanoyl-cardiolipin synthase (EC 2.7.8.-), encoded by Shigella_sonnei_FDAARGOS_71__.RAST.CDS.3361 or Shigella_sonnei_FDAARGOS_71__.RAST.CDS.4721. MetaNetX MNXR80561.
- 2 Phosphatidylglycerol (15-methyl-hexadecanoyl, iso-C17) ⇌ cardiolipin (15-methyl-hexadecanoyl, iso-C17) + Glycerol in the cytosol. isoheptadecanoyl-cardiolipin synthase (EC 2.7.8.-), encoded by Shigella_sonnei_FDAARGOS_71__.RAST.CDS.3361 or Shigella_sonnei_FDAARGOS_71__.RAST.CDS.4721. MetaNetX MNXR80556.
- Glycerol + Nicotinamide adenine dinucleotide → glycerone + proton + Nicotinamide adenine dinucleotide - reduced in the cytosol. Glycerol dehydrogenase (EC 1.1.1.6), encoded by Shigella_sonnei_FDAARGOS_71__.RAST.CDS.3131 or Shigella_sonnei_FDAARGOS_71__.RAST.CDS.2091. MetaNetX MNXR69172.
- ATP + Glycerol → ADP + Glycerol 3-phosphate + proton in the cytosol. Glycerol Kinase (EC 2.7.1.30), encoded by Shigella_sonnei_FDAARGOS_71__.RAST.CDS.2063. Rhea 21647; KEGG R00847; MetaNetX MNXR100348.
- Dodecanoyl-ACP (n-C12:0ACP) + Glycerol 3-phosphate → 1-acyl-sn-glycerol 3-phosphate(2-) + acyl carrier protein in the cytosol. glycerol-3-phosphate acyltransferase (C12:0) (EC 2.3.1.15), encoded by Shigella_sonnei_FDAARGOS_71__.RAST.CDS.2194 or (Shigella_sonnei_FDAARGOS_71__.RAST.CDS.3736 and Shigella_sonnei_FDAARGOS_71__.RAST.CDS.1069). MetaNetX MNXR55513.
- 1-acyl-sn-glycerol 3-phosphate(2-) + Dodecanoyl-ACP (n-C12:0ACP) → acyl carrier protein + 1,2-didodecanoyl-sn-glycerol 3-phosphate in the cytosol. 1-tetradecanoyl-sn-glycerol 3-phosphate O-acyltransferase (n-C12:0) (EC 2.3.1.51), encoded by Shigella_sonnei_FDAARGOS_71__.RAST.CDS.1029. MetaNetX MNXR68311.
- CTP + proton + 1,2-didodecanoyl-sn-glycerol 3-phosphate → CDP-1,2-didodecanoylglycerol + Diphosphate in the cytosol. CDP-diacylglycerol synthetase (n-C12:0) (EC 2.7.7.41), encoded by Shigella_sonnei_FDAARGOS_71__.RAST.CDS.2752 or Shigella_sonnei_FDAARGOS_71__.RAST.CDS.4496. MetaNetX MNXR68647.
- CDP-1,2-didodecanoylglycerol + Water → CMP + 2 proton + 1,2-didodecanoyl-sn-glycerol 3-phosphate in the cytosol. CDP-Diacylglycerol pyrophostatase (n-C12:0) (EC 3.6.1.26), encoded by Shigella_sonnei_FDAARGOS_71__.RAST.CDS.2055. MetaNetX MNXR68488.
- CDP-1,2-didodecanoylglycerol + Glycerol 3-phosphate → CMP + proton + Phosphatidylglycerophosphate (didodecanoyl, n-C12:0) in the cytosol. Phosphatidylglycerol synthase (n-C12:0) (EC 2.7.8.5), encoded by Shigella_sonnei_FDAARGOS_71__.RAST.CDS.3844. MetaNetX MNXR69692.
- Water + Phosphatidylglycerophosphate (didodecanoyl, n-C12:0) → Phosphatidylglycerol (didodecanoyl, n-C12:0) + hydrogenphosphate in the cytosol. phosphatidylglycerol phosphate phosphatase (n-C14:0) (EC 3.1.3.27), encoded by Shigella_sonnei_FDAARGOS_71__.RAST.CDS.2965 or Shigella_sonnei_FDAARGOS_71__.RAST.CDS.4632. MetaNetX MNXR69680.
- CDP-1,2-didodecanoylglycerol + L-serine → CMP + proton + phosphatidylserine (didodecanoyl, n-C12:0) in the cytosol. Phosphatidylserine syntase (n-C12:0) (EC 2.7.8.8), encoded by Shigella_sonnei_FDAARGOS_71__.RAST.CDS.557. MetaNetX MNXR69812.
- proton + phosphatidylserine (didodecanoyl, n-C12:0) → Carbon dioxide + phosphatidylethanolamine (didodecanoyl, n-C12:0) in the cytosol. Phosphatidylserine decarboxylase (n-C12:0) (EC 4.1.1.65), encoded by Shigella_sonnei_FDAARGOS_71__.RAST.CDS.2334. MetaNetX MNXR84034.
- 1-acyl-sn-glycerol 3-phosphate(2-) + Water → laurate + Glycerol 3-phosphate + proton in the cytosol. Lysophospholipase L1 (2-acylglycerophosphotidate, n-C12:0) (EC 3.1.1.5), encoded by Shigella_sonnei_FDAARGOS_71__.RAST.CDS.1955. MetaNetX MNXR3269.
- Glycerol 3-phosphate + Myristoyl-ACP (n-C14:0ACP) → 1-tetradecanoyl-sn-glycerol 3-phosphate + acyl carrier protein in the cytosol. glycerol-3-phosphate acyltransferase (C14:0) (EC 2.3.1.15), encoded by Shigella_sonnei_FDAARGOS_71__.RAST.CDS.2194 or (Shigella_sonnei_FDAARGOS_71__.RAST.CDS.1069 and Shigella_sonnei_FDAARGOS_71__.RAST.CDS.3736). MetaNetX MNXR69065.
- 1-tetradecanoyl-sn-glycerol 3-phosphate + Myristoyl-ACP (n-C14:0ACP) → acyl carrier protein + 1,2-ditetradecanoyl-sn-glycerol 3-phosphate in the cytosol. 1-tetradecanoyl-sn-glycerol 3-phosphate O-acyltransferase (n-C14:0) (EC 2.3.1.51), encoded by Shigella_sonnei_FDAARGOS_71__.RAST.CDS.1029. MetaNetX MNXR81582.
- 1-tetradecanoyl-sn-glycerol 3-phosphate + Water → Glycerol 3-phosphate + proton + tetradecanoate (n-C14:0) in the cytosol. Lysophospholipase L1 (2-acylglycerophosphotidate, n-C14:0) (EC 3.1.1.5), encoded by Shigella_sonnei_FDAARGOS_71__.RAST.CDS.1955. MetaNetX MNXR3270.
- Glycerol 3-phosphate + cis-tetradec-7-enoyl-[acyl-carrier protein] (n-C14:1) → 1-tetradec-7-enoyl-sn-glycerol 3-phosphate + acyl carrier protein in the cytosol. glycerol-3-phosphate acyltransferase (C14:1) (EC 2.3.1.15), encoded by Shigella_sonnei_FDAARGOS_71__.RAST.CDS.2194 or (Shigella_sonnei_FDAARGOS_71__.RAST.CDS.3736 and Shigella_sonnei_FDAARGOS_71__.RAST.CDS.1069). MetaNetX MNXR69066.
- 1-tetradec-7-enoyl-sn-glycerol 3-phosphate + cis-tetradec-7-enoyl-[acyl-carrier protein] (n-C14:1) → acyl carrier protein + 1,2-ditetradec-7-enoyl-sn-glycerol 3-phosphate in the cytosol. 1-tetradec-7-enoyl-sn-glycerol 3-phosphate O-acyltransferase (n-C14:1) (EC 2.3.1.51), encoded by Shigella_sonnei_FDAARGOS_71__.RAST.CDS.1029. MetaNetX MNXR68313.
- CTP + proton + 1,2-ditetradec-7-enoyl-sn-glycerol 3-phosphate → CDP-1,2-ditetradec-7-enoylglycerol + Diphosphate in the cytosol. CDP-diacylglycerol synthetase (n-C14:1) (EC 2.7.7.41), encoded by Shigella_sonnei_FDAARGOS_71__.RAST.CDS.2752 or Shigella_sonnei_FDAARGOS_71__.RAST.CDS.4496. MetaNetX MNXR68649.
- CDP-1,2-ditetradec-7-enoylglycerol + Water → CMP + 2 proton + 1,2-ditetradec-7-enoyl-sn-glycerol 3-phosphate in the cytosol. CDP-Diacylglycerol pyrophostatase (n-C14:1) (EC 3.6.1.26), encoded by Shigella_sonnei_FDAARGOS_71__.RAST.CDS.2055. MetaNetX MNXR68490.
- CDP-1,2-ditetradec-7-enoylglycerol + Glycerol 3-phosphate → CMP + proton + Phosphatidylglycerophosphate (ditetradec-7-enoyl, n-C14:1) in the cytosol. Phosphatidylglycerol synthase (n-C14:1) (EC 2.7.8.5), encoded by Shigella_sonnei_FDAARGOS_71__.RAST.CDS.3844. MetaNetX MNXR69694.
- Water + Phosphatidylglycerophosphate (ditetradec-7-enoyl, n-C14:1) → Phosphatidylglycerol (ditetradec-7-enoyl, n-C14:1) + hydrogenphosphate in the cytosol. phosphatidylglycerol phosphate phosphatase (n-C14:1) (EC 3.1.3.27), encoded by Shigella_sonnei_FDAARGOS_71__.RAST.CDS.2965 or Shigella_sonnei_FDAARGOS_71__.RAST.CDS.4632. MetaNetX MNXR94244.
- CDP-1,2-ditetradec-7-enoylglycerol + L-serine → CMP + proton + phosphatidylserine (ditetradec-7-enoyl, n-C14:1) in the cytosol. Phosphatidylserine syntase (n-C14:1) (EC 2.7.8.8), encoded by Shigella_sonnei_FDAARGOS_71__.RAST.CDS.557. MetaNetX MNXR69814.
- proton + phosphatidylserine (ditetradec-7-enoyl, n-C14:1) → Carbon dioxide + phosphatidylethanolamine (ditetradec-7-enoyl, n-C14:1) in the cytosol. Phosphatidylserine decarboxylase (n-C14:1) (EC 4.1.1.65), encoded by Shigella_sonnei_FDAARGOS_71__.RAST.CDS.2334. MetaNetX MNXR94266.
- 1-tetradec-7-enoyl-sn-glycerol 3-phosphate + Water → Glycerol 3-phosphate + proton + tetradecenoate (n-C14:1) in the cytosol. Lysophospholipase L1 (2-acylglycerophosphotidate, n-C14:1) (EC 3.1.1.5), encoded by Shigella_sonnei_FDAARGOS_71__.RAST.CDS.1955. MetaNetX MNXR69333.
- Glycerol 3-phosphate + Palmitoyl-ACP (n-C16:0ACP) → 1-hexadecanoyl-sn-glycerol 3-phosphate + acyl carrier protein in the cytosol. glycerol-3-phosphate acyltransferase (C16:0) (EC 2.3.1.15), encoded by Shigella_sonnei_FDAARGOS_71__.RAST.CDS.2194 or (Shigella_sonnei_FDAARGOS_71__.RAST.CDS.3736 and Shigella_sonnei_FDAARGOS_71__.RAST.CDS.1069). MetaNetX MNXR69067.
- 1-hexadecanoyl-sn-glycerol 3-phosphate + Palmitoyl-CoA (n-C16:0CoA) → Coenzyme A + 1,2-dihexadecanoyl-sn-glycerol 3-phosphate in the cytosol. palmitoyl-1-acylglycerol-3-phosphate O-acyltransferase (EC 2.3.1.51), encoded by Shigella_sonnei_FDAARGOS_71__.RAST.CDS.1029. MetaNetX MNXR94332.
- CTP + proton + 1,2-dihexadecanoyl-sn-glycerol 3-phosphate → CDP-1,2-dihexadecanoylglycerol + Diphosphate in the cytosol. CDP-diacylglycerol synthetase (n-C16:0) (EC 2.7.7.41), encoded by Shigella_sonnei_FDAARGOS_71__.RAST.CDS.2752 or Shigella_sonnei_FDAARGOS_71__.RAST.CDS.4496. MetaNetX MNXR82153.
- CDP-1,2-dihexadecanoylglycerol + Water → CMP + 2 proton + 1,2-dihexadecanoyl-sn-glycerol 3-phosphate in the cytosol. CDP-Diacylglycerol pyrophostatase (n-C16:0) (EC 3.6.1.26), encoded by Shigella_sonnei_FDAARGOS_71__.RAST.CDS.2055. MetaNetX MNXR81885.
- CDP-1,2-dihexadecanoylglycerol + Glycerol 3-phosphate → CMP + proton + Phosphatidylglycerophosphate (dihexadecanoyl, n-C16:0) in the cytosol. Phosphatidylglycerol synthase (n-C16:0) (EC 2.7.8.5), encoded by Shigella_sonnei_FDAARGOS_71__.RAST.CDS.3844. MetaNetX MNXR69695.
- Water + Phosphatidylglycerophosphate (dihexadecanoyl, n-C16:0) → Phosphatidylglycerol (dihexadecanoyl, n-C16:0) + hydrogenphosphate in the cytosol. phosphatidylglycerol phosphate phosphatase (n-C16:0) (EC 3.1.3.27), encoded by Shigella_sonnei_FDAARGOS_71__.RAST.CDS.2965 or Shigella_sonnei_FDAARGOS_71__.RAST.CDS.4632. MetaNetX MNXR69683.
- CDP-1,2-dihexadecanoylglycerol + L-serine → CMP + proton + phosphatidylserine (dihexadecanoyl, n-C16:0) in the cytosol. Phosphatidylserine syntase (n-C16:0) (EC 2.7.8.8), encoded by Shigella_sonnei_FDAARGOS_71__.RAST.CDS.557. MetaNetX MNXR69815.
- proton + phosphatidylserine (dihexadecanoyl, n-C16:0) → Carbon dioxide + phosphatidylethanolamine (dihexadecanoyl, n-C16:0) in the cytosol. Phosphatidylserine decarboxylase (n-C16:0) (EC 4.1.1.65), encoded by Shigella_sonnei_FDAARGOS_71__.RAST.CDS.2334. MetaNetX MNXR69804.
- 1-hexadecanoyl-sn-glycerol 3-phosphate + Palmitoyl-ACP (n-C16:0ACP) → acyl carrier protein + 1,2-dihexadecanoyl-sn-glycerol 3-phosphate in the cytosol. 1-hexadecanoyl-sn-glycerol 3-phosphate O-acyltransferase (n-C16:0) (EC 2.3.1.51), encoded by Shigella_sonnei_FDAARGOS_71__.RAST.CDS.1029. MetaNetX MNXR81583.
- 1-hexadecanoyl-sn-glycerol 3-phosphate + Water → Glycerol 3-phosphate + proton + Hexadecanoate (n-C16:0) in the cytosol. Lysophospholipase L1 (2-acylglycerophosphotidate, n-C16:0) (EC 3.1.1.5), encoded by Shigella_sonnei_FDAARGOS_71__.RAST.CDS.1955. MetaNetX MNXR69334.
- Glycerol 3-phosphate + cis-hexadec-9-enoyl-[acyl-carrier protein] (n-C16:1) → 1-hexadec-9-enoyl-sn-glycerol 3-phosphate + acyl carrier protein in the cytosol. glycerol-3-phosphate acyltransferase (C16:1) (EC 2.3.1.15), encoded by Shigella_sonnei_FDAARGOS_71__.RAST.CDS.2194 or (Shigella_sonnei_FDAARGOS_71__.RAST.CDS.1069 and Shigella_sonnei_FDAARGOS_71__.RAST.CDS.3736). MetaNetX MNXR82925.
- 1-hexadec-9-enoyl-sn-glycerol 3-phosphate + cis-hexadec-9-enoyl-[acyl-carrier protein] (n-C16:1) → acyl carrier protein + 1,2-dihexadec-9-enoyl-sn-glycerol 3-phosphate in the cytosol. 1-hexadec-7-enoyl-sn-glycerol 3-phosphate O-acyltransferase (n-C16:1) (EC 2.3.1.51), encoded by Shigella_sonnei_FDAARGOS_71__.RAST.CDS.1029. MetaNetX MNXR81585.
- CTP + proton + 1,2-dihexadec-9-enoyl-sn-glycerol 3-phosphate → CDP-1,2-dihexadec-9-enoylglycerol + Diphosphate in the cytosol. CDP-diacylglycerol synthetase (n-C16:1) (EC 2.7.7.41), encoded by Shigella_sonnei_FDAARGOS_71__.RAST.CDS.4496 or Shigella_sonnei_FDAARGOS_71__.RAST.CDS.2752. MetaNetX MNXR68652.
- CDP-1,2-dihexadec-9-enoylglycerol + Water → CMP + 2 proton + 1,2-dihexadec-9-enoyl-sn-glycerol 3-phosphate in the cytosol. CDP-Diacylglycerol pyrophostatase (n-C16:1) (EC 3.6.1.26), encoded by Shigella_sonnei_FDAARGOS_71__.RAST.CDS.2055. MetaNetX MNXR68493.
- CDP-1,2-dihexadec-9-enoylglycerol + Glycerol 3-phosphate → CMP + proton + Phosphatidylglycerophosphate (dihexadec-9-enoyl, n-C16:1) in the cytosol. Phosphatidylglycerol synthase (n-C16:1) (EC 2.7.8.5), encoded by Shigella_sonnei_FDAARGOS_71__.RAST.CDS.3844. MetaNetX MNXR69697.
- Water + Phosphatidylglycerophosphate (dihexadec-9-enoyl, n-C16:1) → Phosphatidylglycerol (dihexadec-9-enoyl, n-C16:1) + hydrogenphosphate in the cytosol. phosphatidylglycerol phosphate phosphatase (n-C16:1) (EC 3.1.3.27), encoded by Shigella_sonnei_FDAARGOS_71__.RAST.CDS.2965 or Shigella_sonnei_FDAARGOS_71__.RAST.CDS.4632. MetaNetX MNXR69685.
- CDP-1,2-dihexadec-9-enoylglycerol + L-serine → CMP + proton + phosphatidylserine (dihexadec-9-enoyl, n-C16:1) in the cytosol. Phosphatidylserine syntase (n-C16:1) (EC 2.7.8.8), encoded by Shigella_sonnei_FDAARGOS_71__.RAST.CDS.557. MetaNetX MNXR69816.
- proton + phosphatidylserine (dihexadec-9-enoyl, n-C16:1) → Carbon dioxide + phosphatidylethanolamine (dihexadec-9enoyl, n-C16:1) in the cytosol. Phosphatidylserine decarboxylase (n-C16:1) (EC 4.1.1.65), encoded by Shigella_sonnei_FDAARGOS_71__.RAST.CDS.2334. MetaNetX MNXR84036.
- 1-hexadec-9-enoyl-sn-glycerol 3-phosphate + Water → Glycerol 3-phosphate + proton + Hexadecenoate (n-C16:1) in the cytosol. Lysophospholipase L1 (2-acylglycerophosphotidate, n-C16:1) (EC 3.1.1.5), encoded by Shigella_sonnei_FDAARGOS_71__.RAST.CDS.1955. MetaNetX MNXR80380.
- Glycerol 3-phosphate + Octadecanoyl-ACP (n-C18:0ACP) → 1-octadecanoyl-sn-glycerol 3-phosphate + acyl carrier protein in the cytosol. glycerol-3-phosphate acyltransferase (C18:0) (EC 2.3.1.15), encoded by Shigella_sonnei_FDAARGOS_71__.RAST.CDS.2194 or (Shigella_sonnei_FDAARGOS_71__.RAST.CDS.1069 and Shigella_sonnei_FDAARGOS_71__.RAST.CDS.3736). MetaNetX MNXR82926.
- 1-octadecanoyl-sn-glycerol 3-phosphate + Stearoyl-CoA (n-C18:0CoA) → Coenzyme A + 1,2-dioctadecanoyl-sn-glycerol 3-phosphate in the cytosol. stearoyl-1-acylglycerol-3-phosphate O-acyltransferase (EC 2.3.1.51), encoded by Shigella_sonnei_FDAARGOS_71__.RAST.CDS.1029. MetaNetX MNXR94334.
- CTP + proton + 1,2-dioctadecanoyl-sn-glycerol 3-phosphate → CDP-1,2-dioctadecanoylglycerol + Diphosphate in the cytosol. CDP-diacylglycerol synthetase (n-C18:0) (EC 2.7.7.41), encoded by Shigella_sonnei_FDAARGOS_71__.RAST.CDS.4496 or Shigella_sonnei_FDAARGOS_71__.RAST.CDS.2752. MetaNetX MNXR82154.
- CDP-1,2-dioctadecanoylglycerol + Water → CMP + 2 proton + 1,2-dioctadecanoyl-sn-glycerol 3-phosphate in the cytosol. CDP-Diacylglycerol pyrophostatase (n-C18:0) (EC 3.6.1.26), encoded by Shigella_sonnei_FDAARGOS_71__.RAST.CDS.2055. MetaNetX MNXR81886.
- CDP-1,2-dioctadecanoylglycerol + Glycerol 3-phosphate → CMP + proton + Phosphatidylglycerophosphate (dioctadecanoyl, n-C18:0) in the cytosol. Phosphatidylglycerol synthase (n-C18:0) (EC 2.7.8.5), encoded by Shigella_sonnei_FDAARGOS_71__.RAST.CDS.3844. MetaNetX MNXR69698.
- Water + Phosphatidylglycerophosphate (dioctadecanoyl, n-C18:0) → Phosphatidylglycerol (dioctadecanoyl, n-C18:0) + hydrogenphosphate in the cytosol. phosphatidylglycerol phosphate phosphatase (n-C18:0) (EC 3.1.3.27), encoded by Shigella_sonnei_FDAARGOS_71__.RAST.CDS.2965 or Shigella_sonnei_FDAARGOS_71__.RAST.CDS.4632. MetaNetX MNXR69686.
- CDP-1,2-dioctadecanoylglycerol + L-serine → CMP + proton + phosphatidylserine (dioctadecanoyl, n-C18:0) in the cytosol. Phosphatidylserine syntase (n-C18:0) (EC 2.7.8.8), encoded by Shigella_sonnei_FDAARGOS_71__.RAST.CDS.557. MetaNetX MNXR69817.
- proton + phosphatidylserine (dioctadecanoyl, n-C18:0) → Carbon dioxide + phosphatidylethanolamine (dioctadecanoyl, n-C18:0) in the cytosol. Phosphatidylserine decarboxylase (n-C18:0) (EC 4.1.1.65), encoded by Shigella_sonnei_FDAARGOS_71__.RAST.CDS.2334. MetaNetX MNXR69806.
- 1-octadecanoyl-sn-glycerol 3-phosphate + Octadecanoyl-ACP (n-C18:0ACP) → acyl carrier protein + 1,2-dioctadecanoyl-sn-glycerol 3-phosphate in the cytosol. 1-octadecanoyl-sn-glycerol 3-phosphate O-acyltransferase (n-C18:0) (EC 2.3.1.51), encoded by Shigella_sonnei_FDAARGOS_71__.RAST.CDS.1029. MetaNetX MNXR81586.
- 1-octadecanoyl-sn-glycerol 3-phosphate + Water → Glycerol 3-phosphate + proton + octadecanoate (n-C18:0) in the cytosol. Lysophospholipase L1 (2-acylglycerophosphotidate, n-C18:0) (EC 3.1.1.5), encoded by Shigella_sonnei_FDAARGOS_71__.RAST.CDS.1955. MetaNetX MNXR69336.
- Glycerol 3-phosphate + cis-octadec-11-enoyl-[acyl-carrier protein] (n-C18:1) → 1-octadec-11-enoyl-sn-glycerol 3-phosphate + acyl carrier protein in the cytosol. glycerol-3-phosphate acyltransferase (C18:1) (EC 2.3.1.15), encoded by Shigella_sonnei_FDAARGOS_71__.RAST.CDS.2194 or (Shigella_sonnei_FDAARGOS_71__.RAST.CDS.1069 and Shigella_sonnei_FDAARGOS_71__.RAST.CDS.3736). MetaNetX MNXR82928.
- 1-octadec-11-enoyl-sn-glycerol 3-phosphate + cis-octadec-11-enoyl-[acyl-carrier protein] (n-C18:1) → acyl carrier protein + 1,2-dioctadec-11-enoyl-sn-glycerol 3-phosphate in the cytosol. 1-octadec-7-enoyl-sn-glycerol 3-phosphate O-acyltransferase (n-C18:1) (EC 2.3.1.51), encoded by Shigella_sonnei_FDAARGOS_71__.RAST.CDS.1029. MetaNetX MNXR81588.
- CTP + proton + 1,2-dioctadec-11-enoyl-sn-glycerol 3-phosphate → CDP-1,2-dioctadec-11-enoylglycerol + Diphosphate in the cytosol. CDP-diacylglycerol synthetase (n-C18:1) (EC 2.7.7.41), encoded by Shigella_sonnei_FDAARGOS_71__.RAST.CDS.4496 or Shigella_sonnei_FDAARGOS_71__.RAST.CDS.2752. MetaNetX MNXR68654.
- CDP-1,2-dioctadec-11-enoylglycerol + Water → CMP + 2 proton + 1,2-dioctadec-11-enoyl-sn-glycerol 3-phosphate in the cytosol. CDP-Diacylglycerol pyrophostatase (n-C18:1) (EC 3.6.1.26), encoded by Shigella_sonnei_FDAARGOS_71__.RAST.CDS.2055. MetaNetX MNXR68495.
- CDP-1,2-dioctadec-11-enoylglycerol + Glycerol 3-phosphate → CMP + proton + Phosphatidylglycerophosphate (dioctadec-11-enoyl, n-C18:1) in the cytosol. Phosphatidylglycerol synthase (n-C18:1) (EC 2.7.8.5), encoded by Shigella_sonnei_FDAARGOS_71__.RAST.CDS.3844. MetaNetX MNXR69699.
- Water + Phosphatidylglycerophosphate (dioctadec-11-enoyl, n-C18:1) → Phosphatidylglycerol (dioctadec-11-enoyl, n-C18:1) + hydrogenphosphate in the cytosol. phosphatidylglycerol phosphate phosphatase (n-C18:1) (EC 3.1.3.27), encoded by Shigella_sonnei_FDAARGOS_71__.RAST.CDS.2965 or Shigella_sonnei_FDAARGOS_71__.RAST.CDS.4632. MetaNetX MNXR69687.
- CDP-1,2-dioctadec-11-enoylglycerol + L-serine → CMP + proton + phosphatidylserine (dioctadec-11-enoyl, n-C18:1) in the cytosol. Phosphatidylserine syntase (n-C18:1) (EC 2.7.8.8), encoded by Shigella_sonnei_FDAARGOS_71__.RAST.CDS.557. MetaNetX MNXR69818.
- proton + phosphatidylserine (dioctadec-11-enoyl, n-C18:1) → Carbon dioxide + phosphatidylethanolamine (dioctadec-11-enoyl, n-C18:1) in the cytosol. Phosphatidylserine decarboxylase (n-C18:1) (EC 4.1.1.65), encoded by Shigella_sonnei_FDAARGOS_71__.RAST.CDS.2334. MetaNetX MNXR69807.
- 1-octadec-11-enoyl-sn-glycerol 3-phosphate + Water → Glycerol 3-phosphate + proton + octadecenoate (n-C18:1) in the cytosol. Lysophospholipase L1 (2-acylglycerophosphotidate, n-C18:1) (EC 3.1.1.5), encoded by Shigella_sonnei_FDAARGOS_71__.RAST.CDS.1955. MetaNetX MNXR69337.
- fa4coa,Anteiso-C15:0 CoA Anteisopentadecanoyl-CoA + Glycerol 3-phosphate + proton → 1-anteisopentadecanoyl-sn-glycerol 3-phosphate (12-methyl-tetradecanoyl, anteiso-C15) + Coenzyme A in the cytosol. anteisopentadecanoyl-glycerol-3-phosphate O-acyltransferase (EC 2.3.1.15), encoded by Shigella_sonnei_FDAARGOS_71__.RAST.CDS.2194 or (Shigella_sonnei_FDAARGOS_71__.RAST.CDS.1069 and Shigella_sonnei_FDAARGOS_71__.RAST.CDS.3736). MetaNetX MNXR28666.
- 1-anteisopentadecanoyl-sn-glycerol 3-phosphate (12-methyl-tetradecanoyl, anteiso-C15) + fa4coa,Anteiso-C15:0 CoA Anteisopentadecanoyl-CoA → Coenzyme A + proton + 1,2-dianteisopentadecanoyl-sn-glycerol 3-phosphate (12-methyl-tetradecanoyl, anteiso-C15) in the cytosol. anteisopentadecanoyl-1-acylglycerol-3-phosphate O-acyltransferase (EC 2.3.1.51), encoded by Shigella_sonnei_FDAARGOS_71__.RAST.CDS.1029. MetaNetX MNXR28675.
- CTP + proton + 1,2-dianteisopentadecanoyl-sn-glycerol 3-phosphate (12-methyl-tetradecanoyl, anteiso-C15) → CDP-1,2-dianteisopentadecanoylglycerol (12-methyl-tetradecanoyl, anteiso-C15) + Diphosphate in the cytosol. anteisopentadecanoyl-phosphatidate cytidylyltransferase (EC 2.7.7.41), encoded by Shigella_sonnei_FDAARGOS_71__.RAST.CDS.4496 or Shigella_sonnei_FDAARGOS_71__.RAST.CDS.2752. MetaNetX MNXR80505.
- CDP-1,2-dianteisopentadecanoylglycerol (12-methyl-tetradecanoyl, anteiso-C15) + Glycerol 3-phosphate → CMP + proton + Phosphatidylglycerophosphate (12-methyl-tetradecanoyl, anteiso-C15) in the cytosol. anteisopentadecanoyl-CDPdiacylglycerolsn-glycerol-3-phosphate 3-phosphatidyltransferase (EC 2.7.8.5), encoded by Shigella_sonnei_FDAARGOS_71__.RAST.CDS.3844. MetaNetX MNXR28720.
- Water + Phosphatidylglycerophosphate (12-methyl-tetradecanoyl, anteiso-C15) → Phosphatidylglycerol (12-methyl-tetradecanoyl, anteiso-C15) + hydrogenphosphate in the cytosol. anteisopentadecanoyl-Phosphatidylglycerophosphate phosphohydrolase (EC 3.1.3.27), encoded by Shigella_sonnei_FDAARGOS_71__.RAST.CDS.2965 or Shigella_sonnei_FDAARGOS_71__.RAST.CDS.4632. MetaNetX MNXR28726.
- CDP-1,2-dianteisopentadecanoylglycerol (12-methyl-tetradecanoyl, anteiso-C15) + L-serine → CMP + proton + Phosphatidylserine (12-methyl-tetradecanoyl, anteiso-C15) in the cytosol. anteisopentadecanoyl-CDPdiacylglycerol-serine O-phosphatidyltransferase (EC 2.7.8.8), encoded by Shigella_sonnei_FDAARGOS_71__.RAST.CDS.557. MetaNetX MNXR28687.
- proton + Phosphatidylserine (12-methyl-tetradecanoyl, anteiso-C15) → Carbon dioxide + Phosphatidylethanolamine (12-methyl-tetradecanoyl, anteiso-C15) in the cytosol. anteisopentadecanoyl-phosphatidylserine decarboxylase (EC 4.1.1.65), encoded by Shigella_sonnei_FDAARGOS_71__.RAST.CDS.2334. MetaNetX MNXR28693.
- fa12coa,Anteiso-C17:0 CoA Anteisoheptadecanoyl-CoA + Glycerol 3-phosphate → 1-anteisoheptadecanoyl-sn-glycerol 3-phosphate (14-methyl-hexadecanoyl, anteiso-C17) + Coenzyme A in the cytosol. anteisoheptadecanoyl-glycerol-3-phosphate O-acyltransferase (EC 2.3.1.15), encoded by Shigella_sonnei_FDAARGOS_71__.RAST.CDS.2194 or (Shigella_sonnei_FDAARGOS_71__.RAST.CDS.3736 and Shigella_sonnei_FDAARGOS_71__.RAST.CDS.1069). MetaNetX MNXR28663.
- 1-anteisoheptadecanoyl-sn-glycerol 3-phosphate (14-methyl-hexadecanoyl, anteiso-C17) + fa12coa,Anteiso-C17:0 CoA Anteisoheptadecanoyl-CoA → Coenzyme A + 1,2-dianteisoheptadecanoyl-sn-glycerol 3-phosphate (14-methyl-hexadecanoyl, anteiso-C17) in the cytosol. anteisoheptadecanoyl-1-acylglycerol-3-phosphate O-acyltransferase (EC 2.3.1.51), encoded by Shigella_sonnei_FDAARGOS_71__.RAST.CDS.1029. MetaNetX MNXR28671.
- CTP + proton + 1,2-dianteisoheptadecanoyl-sn-glycerol 3-phosphate (14-methyl-hexadecanoyl, anteiso-C17) → CDP-1,2-dianteisoheptadecanoylglycerol (14-methyl-hexadecanoyl, anteiso-C17) + Diphosphate in the cytosol. anteisoheptadecanoyl-phosphatidate cytidylyltransferase (EC 2.7.7.41), encoded by Shigella_sonnei_FDAARGOS_71__.RAST.CDS.4496 or Shigella_sonnei_FDAARGOS_71__.RAST.CDS.2752. MetaNetX MNXR80502.

Subsystem: Glycerophospholipid metabolism